Organism: Tardibacter chloracetimidivorans. Proteins placed by automatic annotation (unreviewed entries).

Sub-pathway: L-leucine from 3-methyl-2-oxobutanoate
Step 1 of 4: 2-isopropylmalate synthase (EC 2.3.3.13). Genes: leuA (BSL82_04070, A0A1L3ZZ69)
  3-methyl-2-oxobutanoate + acetyl-CoA + H2O = (2S)-2-isopropylmalate + CoA + H(+) [RHEA:21524]
Step 2 of 4: 3-isopropylmalate dehydratase (EC 4.2.1.33). Genes: leuD (BSL82_00425, A0A1L3ZQQ4), leuC (BSL82_00420, A0A1L3ZQQ5), leuD (BSL82_04675, A0A1L3ZST0), leuC (BSL82_04680, A0A1L3ZSU0)
  (2R,3S)-3-isopropylmalate = (2S)-2-isopropylmalate [RHEA:32287]
Step 3 of 4: 3-isopropylmalate dehydrogenase (EC 1.1.1.85). Genes: leuB (BSL82_00435, A0A1L3ZQQ2)
  (2R,3S)-3-isopropylmalate + NAD(+) = 4-methyl-2-oxopentanoate + CO2 + NADH [RHEA:32271]

Pathway: L-leucine biosynthesis (amino-acid biosynthesis) in Tardibacter chloracetimidivorans.
